Flagellar assembly - Tunicatimonas pelagia
KEGG pathway tpel02040
Organism: Tunicatimonas pelagia (Prokaryotes > Bacteria > Bacteroidota > Tunicatimonas)
The steps and any description are KEGG's general ones. This genome's genes are matched to them by orthology.
Class: Cellular Processes > Cell motility

## Genes
  P0M28_03450: RNA polymerase sigma factor RpoD/SigA [K03086]
  P0M28_30095: RNA polymerase sigma factor RpoD/SigA [K03086]
  rpoN (P0M28_03670): RNA polymerase factor sigma-54 [K03092]
